A KEGG organism pathway
Organism: Gambusia affinis (western mosquitofish) (Eukaryotes > Animals > Fishes > other Teleostei)
Projected from a reference pathway through KEGG orthologs, so not all of it need apply to this organism.

Genes
  122831620: C-C chemokine receptor type 5-like [K04180]
  122839569: C-X-C chemokine receptor type 4-like [K04189]
  122840732: C-X-C chemokine receptor type 4-like [K04189]
  cd4-1 (122830983): T-cell surface glycoprotein CD4 [K06454]

This pathway is Virion - Human immunodeficiency virus - Gambusia affinis (western mosquitofish).
KEGG pathway gaf03260
Class: Genetic Information Processing > Information processing in viruses
